MapMan bin: Polyamine metabolism > putrescine biosynthesis > plastidial/nuclear pathway > agmatine iminohydrolase
Species: Cucumis sativus
Database: MapMan bin assignment (MapMan store resource 536)
Identifier: 8.1.1.2
Parent bin: Polyamine metabolism > putrescine biosynthesis > plastidial/nuclear pathway

Genes assigned to this bin (1):
- csav3_1g003170
